A KEGG organism pathway
Organism: Legionella sp. PC997 (Prokaryotes > Bacteria > other Gammaproteobacteria > Legionella)
Derived from the reference map by orthology, which does not show that the pathway is active here.
Only part of this genome's gene assignments is listed here.

Reactions
Glycerone phosphate <=> D-Fructose 1,6-bisphosphate. D-Fructose 1,6-bisphosphate <=> Glycerone phosphate + D-Glyceraldehyde 3-phosphate (R01068, EC 4.1.2.13). Catalysed by fructose-bisphosphate aldolase, class I: HBNCFIEN_02602.

The pathway described above: Methane metabolism - Legionella sp. PC997
KEGG pathway legi00680
Class: Metabolism > Energy metabolism

Methane is metabolized principally by methanotrophs and methanogens in the global carbon cycle. Methanotrophs consume methane as the only source of carbon, while methanogens produce methane as a metabolic byproduct. Methylotrophs, which are microorganisms that can obtain energy for growth by oxidizing one-carbon compounds, such as methanol and methane, are situated between methanotrophs and methanogens. Methanogens can obtain energy for growth by converting a limited number of substrates to methane under anaerobic conditions. Three types of methanogenic pathways are known: CO2 to methane, methanol to methane, and acetate to methane. Methanogens use 2-mercaptoethanesulfonate (CoM; coenzyme M) as the terminal methyl carrier in methanogenesis and have four enzymes for CoM biosynthesis. Coenzyme B-Coenzyme M heterodisulfide reductase (Hdr), requiring for the final reaction steps of methanogenic pathway, is divided into two types: cytoplasmic HdrABC in most methanogens and membrane-bound HdrED in Methanosarcina species. In methanotrophs and methyltrophs methane is oxidized to form formaldehyde, which is at the diverging point for further oxidation to CO2 for energy source and assimilation for biosynthesis. There are three pathways that convert formaldehyde to C2 or C3 compounds: serine pathway, ribulose monophosphate pathway, and xylulose monophosphate pathway. The first two pathways are found in prokaryotes and the third is found in yeast. As a special case of methylotrophs, various amines can be used as carbon sources in trimethylamine metabolism.
